A KEGG organism pathway
Organism: Bordetella avium (Prokaryotes > Bacteria > Betaproteobacteria > Bordetella)
Projected from a reference pathway through KEGG orthologs, so not all of it need apply to this organism.

[Interactions and regulation (reference wiring, genes placed by orthology)]
Orthophosphate is linked to phoR (relation type not given).
phoR activates phoB by phosphorylation.
Potassium cation is linked to risS/ompB (relation type not given).
risS/ompB activates risA/ompR by phosphorylation.
D-Glucose is linked to rcsC (relation type not given).
Copper is linked to irlS (relation type not given).
irlS activates irlR by phosphorylation.
irlR induces expression of BAV0141 [cusF].
bvgS activates bvgA by phosphorylation.
Potassium cation activates kdpD.
kdpD activates kdpE by phosphorylation.
kdpE induces expression of kdpA, kdpB and kdpC.
BAV0100 [tctE]/BAV2907 [tctE] activates BAV0099 [tctD]/BAV2908 [tctD] by phosphorylation.
BAV0099 [tctD]/BAV2908 [tctD] induces expression of BAV0885 [tctA]/BAV1862 [tctA], BAV2901 [tctB]/BAV1861 [tctB] and BAV2755 [tctC].
glnD activates glnB.
glnB activates glnL.
glnL activates glnG by phosphorylation.
glnG induces expression of glnA.
Nitrogen is linked to glnL and BAV0230 [ntrY] (relation type not given).
BAV0230 [ntrY] activates BAV0231 [ntrX] by phosphorylation.
Succinate/(S)-Malate/L-Aspartate is linked to dctB (relation type not given).
dctB activates dctD by phosphorylation.
dctD induces expression of dctA.
rpoN induces expression of BAV2358 [pilA]/BAV2291 [pilA].
The complex of cheA + BAV1703 [aer] group (BAV1703 [aer], BAV1699 [tsr], BAV1677 [tsr], BAV1702 [tsr], BAV1700 [tsr], BAV0789 [mcp], BAV0353 [mcp], BAV0753 [mcp]) + cheW activates cheY and cheB by phosphorylation.
cheB inhibits BAV1703 [aer] group by demethylation.
cheR activates BAV1703 [aer] group by methylation.
The complex of BAV1020 [wspA] + cheW/BAV1023 [wspD] + cheA activates wspR and cheB by phosphorylation.
cheB inhibits BAV1020 [wspA] by demethylation.
wspR is linked to 3',5'-Cyclic diGMP (relation type not given).
cheR activates BAV1020 [wspA] by methylation.
BAV0782 [regB] activates BAV0783 [regA] by phosphorylation.
BAV0783 [regA] induces expression of BAV2896 [CYC], petA, petB, petC, cydA1/cydA2/BAV2786 [cydA], cydB1/cydB2/BAV2785 [cydB] and BAV3109 [cydX].
flgM inhibits fliA.

[Genes]
phoR (BAV3091): phosphate regulon two-component system sensor kinase [K07636; EC 2.7.13.3]
phoB (BAV3090): phosphate regulon two-component response regulator [K07657]
pstS (BAV0939): phosphate ABC transporter, phosphate-binding periplasmic protein [K02040]
BAV2276: two-component response regulator [K07660]
risS (BAV1065): two component system sensor kinase [K07638; EC 2.7.13.3]
ompB (BAV2784): osmolarity two component sensor kinase [K07638; EC 2.7.13.3]
risA (BAV1066): two component system response regulator [K07659]
ompR (BAV2783): osmolarity two component response regulator [K07659]
mucD (BAV1128): serine protease [K04771; EC 3.4.21.107]
BAV3043: multidrug efflux system inner membrane protein [K07799]
BAV3042: multidrug efflux system transmembrane protein [K07788]
BAV3041: multidrug efflux system transmembrane protein [K07789]
irlS (BAV2047): heavy metal sensing two-component sytem, sensor kinase [K07644; EC 2.7.13.3]
irlR (BAV2048): heavy metal sensing two-component sytem,response regulator [K07665]
BAV0141: putative exported protein [K07810]
flhD (BAV1670): flagellar transcriptional activator [K02403]
flhC (BAV1671): flagellar transcriptional activator [K02402]
fliC (BAV1668): flagellin [K02406]
fliA (BAV1669): RNA polymerase sigma factor for flagellar operon [K02405]
motA (BAV1672): chemotaxis protein [K02556]
kdpD (BAV2704): two component sensor kinase [K07646; EC 2.7.13.3]
kdpE (BAV2705): two component response regulator [K07667]
kdpA (BAV2701): potassium-transporting ATPase A chain [K01546]
kdpB (BAV2702): potassium-transporting ATPase B chain [K01547; EC 7.2.2.6]
kdpC (BAV2703): potassium-transporting ATPase C chain [K01548]
BAV0100: putative bifunctional protein: two-component system sensor protein and solute-binding protein [K07649; EC 2.7.13.3]
BAV2907: two-component sensor kinase [K07649; EC 2.7.13.3]
BAV0099: two-component response regulator [K07774]
BAV2908: two-component response regulator [K07774]
BAV0885: putative membrane protein [K07793]
BAV1862: putative membrane protein [K07793]
BAV2901: putative membrane protein [K07794]
BAV1861: putative membrane protein [K07794]
BAV2755: putative exported protein [K07795]
BAV3281: putative cytochrome oxidase assembly protein [K02259; EC 1.17.99.9]
dnaA (BAV3412): chromosomal replication initiator protein [K02313]
dltA (BAV2987): putative D-alanine-D-alanyl carrier protein ligase [K03367; EC 6.1.1.13]
dltB (BAV2988): putative D-alanine transferase [K03739]
BAV2991: acyl carrier protein [K14188; EC 6.1.1.13]
dltD (BAV2990): putative D-alanine transferase [K03740]
bfeA (BAV1854): ferric enterobactin receptor [K19611]
rcsC (BAV1780): putative two component sensor kinase for capsular biosynthesis [K07677; EC 2.7.13.3]
rcsB (BAV1770): putative two-component response regulator of capsular synthesis [K07687]
BAV1392: putative two-component response regulator [K07687]
bvgS (BAV1876): virulence sensor protein [K07679; EC 2.7.13.3]
bvgA (BAV1875): virulence factors transcription regulator [K07690]
lpfB (BAV1775): fimbrial chaperone [K07346]
fimC (BAV1963): outer membrane fimbrial usher protein [K07347]
lpfC (BAV1774): putative fimbrial usher [K07347]
fimD (BAV1962): Fimbrial adhesin [K07347]
BAV2534: putative pilin subunit [K02651]
BAV2287: putative pilus assembly protein [K02279]
BAV2286: putative pilus assembly protein [K02280]
BAV2531: conserved hypothetical protein [K02282]
BAV2285: putative pilus assembly protein [K02283; EC 7.4.2.8]
BAV2528: putative type IV pilus assembly protein [K12510]
BAV2284: putative pilus assembly protein [K12510]
BAV2283: putative pilus assembly protein [K12511]
BAV2527: putative lipoprotein (partial) [K27079]
glnD (BAV1732): [protein-PII] uridylyltransferase [K00990; EC 2.7.7.59]
glnB (BAV1638): nitrogen regulatory protein P-II [K04751]
glnL (BAV1930): nitrogen regulation protein NR(II) [K07708; EC 2.7.13.3]
glnG (BAV1929): nitrogen regulation protein NR(I) [K07712]
glnA (BAV1931): glutamine synthetase [K01915; EC 6.3.1.2]
BAV0230: two-component system sensor kinase [K13598; EC 2.7.13.3]
BAV0231: two-component system response regulator [K13599]
BAV0311: short-chain fatty acids transporter [K02106]
BAV2476: acetyl-CoA acetyltransferase [K00626; EC 2.3.1.9]
BAV3370: acetyl-CoA acetyltransferase [K00626; EC 2.3.1.9]
dctB (BAV2219): two component sensor kinase for C4-dicarboxylate transport [K10125; EC 2.7.13.3]
dctD (BAV2220): two component response regulator for C4-dicarboxylate transport [K10126]
dctA (BAV2218): aerobic c4-dicarboxylate transport protein [K11103]
rpoN (BAV3349): RNA polymerase sigma-54 factor [K03092]
BAV2358: putative type IV pilin subunit [K02650]
BAV2291: putative type IV pilin [K02650]
cheR (BAV1678): chemotaxis protein methyltransferase [K00575; EC 2.1.1.80]
BAV0789: chemotaxis sensory transducer [K03406]
BAV0353: methyl-accepting-chemotaxis-protein [K03406]
BAV0753: methyl-accepting chemotaxis protein [K03406]
BAV1699: methyl-accepting chemotaxis protein [K05874]
BAV1677: methyl-accepting chemotaxis protein [K05874]
BAV1702: methyl-accepting chemotaxis protein [K05874]
BAV1700: methyl-accepting chemotaxis protein [K05874]
BAV1703: methyl-accepting chemotaxis protein [K03776]
cheW (BAV1676): chemotaxis protein [K03408]
cheA (BAV1675): chemotaxis two-cpmponent sensor kinase [K03407; EC 2.7.13.3]
cheY (BAV1680): chemotaxis response regulator [K03413]
cheY (BAV1674): chemotaxis two-component response regulator [K03413]
cheB (BAV1679): chemotaxis response regulator protein-glutamate methylesterase [K03412; EC 3.1.1.61, 3.5.1.44]
cheR (BAV1022): chemotaxis protein methyltransferase [K13486]
BAV1020: methyl-accepting chemotaxis transducer [K13487]
cheW (BAV1021): chemotaxis protein [K13488]
BAV1023: chemotaxis protein [K13489]
cheA (BAV1024): chemotaxis protein [K13490]
cheB (BAV1025): chemotaxis response regulator protein-glutamate methylesterase [K13491; EC 3.1.1.61]
wspR (BAV1026): putative signaling/response regulator protein [K11444; EC 2.7.7.65]
BAV2260: TRAP-family transport system, permease protein [K11690]
BAV1276: Crp-family transcriptional regulator [K10914]
BAV0188: cyclic nucleotide-binding regulatory protein [K10914]
glsA (BAV2794): glutaminase [K01425; EC 3.5.1.2]
BAV0782: two component system sensor kinase [K15011; EC 2.7.13.3]
BAV0783: two component system response regulator [K15012]
petA (BAV3329): ubiquinol-cytochrome C reductase iron-sulfur subunit [K00411; EC 7.1.1.8]
petB (BAV3330): cytochrome B [K00412]
petC (BAV3331): cytochrome C [K00413]
BAV2896: cytochrome C [K08738]
BAV2786: putative cytochrome bd ubiquinol oxidase,subunit I [K00425; EC 7.1.1.7]
cydA1 (BAV0991): cytochrome D ubiquinol oxidase subunit I [K00425; EC 7.1.1.7]
cydA2 (BAV3111): cytochrome D ubiquinol oxidase subunit I [K00425; EC 7.1.1.7]
BAV2785: putative cytochrome oxidase D ubiquinol oxidase,subunit II [K00426; EC 7.1.1.7]
cydB1 (BAV0992): cytochrome d ubiquinol oxidase subunit II [K00426; EC 7.1.1.7]
cydB2 (BAV3110): cytochrome D ubiquinol oxidase subunit II [K00426; EC 7.1.1.7]
BAV3109: putative exported protein [K00424; EC 7.1.1.7]
tolC (BAV3072): outer membrane protein [K12340]
BAV1008: putative multidrug efflux pump [K12340]
BAV1946: outer membrane protein [K12340]
BAV2639: putative capsular polysaccharide export protein [K01991]
ptpA (BAV1506): low molecular weight protein-tyrosine-phosphatase [K25307; EC 3.1.3.48]
fecI (BAV1207): RNA polymerase ECF-family sigma factor [K23514]
hurI (BAV3136): heme uptake RNA polymerase sigma-70 factor [K23514]
fecI (BAV0636): probable RNA polymerase sigma factor [K23514]
fecR (BAV0635): regulator of iron dicitrate transport [K07165]
BAV2106: putative transmembrane sensor protein [K07165]
fecR (BAV1208): transmembrane sensor protein [K07165]
BAV2850: putative iron transport sensor protein [K07165]
hurR (BAV3135): heme uptake transmembrane sensor [K07165]
flgM (BAV1686): negative regulator of flagellin synthesis [K02398]

The pathway described above: Two-component system - Bordetella avium
KEGG pathway bav02020
Class: Environmental Information Processing > Signal transduction

Two-component signal transduction systems enable bacteria to sense, respond, and adapt to changes in their environment or in their intracellular state. Each two-component system consists of a sensor protein-histidine kinase (HK) and a response regulator (RR). In the prototypical two-component pathway, the sensor HK phosphorylates its own conserved His residue in response to a signal(s) in the environment. Subsequently, the phosphoryl group of HK is transferred onto a specific Asp residue on the RR. The activated RR can then effect changes in cellular physiology, often by regulating gene expression. Two-component pathways thus often enable cells to sense and respond to stimuli by inducing changes in transcription.
